937505 targets
Arabidopsis lyrata, PlantRegMap

Method: promoter motif matches that lie in conserved elements or pass the FunTFBS conservation filter

Targets with a functional binding site (FunTFBS) (48):
326806, 335759, 339208, 351266, 352459, 473169, 473518, 475721, 476761, 477983, 478155, 478222, 479047, 481712, 483726, 483727, 484714, 486656, 486743, 487306, 490057, 490604, 491481, 491537, 493199,
493518, 496059, 888200, 888706, 900061, 903801, 912699, 924043, 924478, 926713, 927052, 930905, 932706, 935858, 937316, 938912, 942218, 945737, 946674, 947305, 949135, 949136, 949205

Targets with a motif in a conserved element (240):
315582, 316241, 319376, 321055, 321364, 321374, 321853, 325438, 325538, 326948, 328916, 329411, 330648, 331651, 332024, 339978, 344050, 348691, 349233, 349529, 350245, 356713, 358193, 358710, 358798,
358942, 470603, 470907, 471114, 471354, 471442, 471680, 471774, 471997, 472129, 472198, 472893, 473094, 473197, 473652, 473821, 473834, 473836, 473931, 474081, 474488, 474819, 474894, 475167, 476408,
476517, 476701, 476904, 477371, 477443, 477517, 477912, 477942, 477947, 478064, 478165, 478179, 478868, 479380, 479874, 479890, 479932, 479954, 480086, 480108, 480969, 481110, 481248, 481639, 481685,
481949, 482208, 482563, 482729, 482899, 483329, 483761, 483982, 484112, 484357, 484434, 484438, 484524, 484577, 484810, 484876, 485103, 485166, 485217, 485725, 486463, 487087, 487209, 487235, 487551,
487581, 487679, 487856, 488177, 488423, 488458, 488476, 488725, 488825, 488949, 489050, 489336, 489346, 489751, 490313, 490837, 490867, 491408, 491580, 492221, 492335, 493130, 493252, 493397, 493706,
493874, 494249, 494684, 494914, 495356, 495448, 495564, 496022, 496598, 496706, 496754, 497163, 497318, 497319, 497374, 497379, 888385, 888546, 888769, 891002, 893998, 894156, 895175, 895844, 896878,
897637, 900167, 900563, 900805, 901243, 901794, 904265, 904732, 904771, 910083, 910338, 912186, 913079, 914217, 915751, 916276, 918474, 918566, 919016, 919368, 919597, 919799, 920164, 922054, 922300,
924173, 924938, 925173, 925203, 926848, 926898, 927522, 927592, 928124, 928513, 929045, 929759, 930580, 931989, 932010, 932039, 932172, 932590, 932712, 932929, 933265, 933459, 934276, 934835, 935163,
935175, 935239, 935409, 935562, 935920, 936765, 938080, 938467, 939042, 939208, 939416, 939422, 939548, 939607, 941002, 941442, 941765, 942506, 943671, 943772, 944494, 944516, 944826, 945589, 945743,
946331, 946362, 946914, 946985, 947504, 949533, 949587, 949937, 950134, 950184, 951350, 951380, 951394, 951551, 951973
